Organism: Streptomyces clavuligerus. Proteins placed by automatic annotation (unreviewed entries).

Sub-pathway: L-alanine and anthranilate from L-kynurenine
Step 1 of 1: kynureninase (EC 3.7.1.3). Genes: kynU (SCLAV_2644, E2Q9Y9)
  3-hydroxy-L-kynurenine + H2O = 3-hydroxyanthranilate + L-alanine + H(+) [RHEA:25143]
  L-kynurenine + H2O = anthranilate + L-alanine + H(+) [RHEA:16813]

Pathway: L-kynurenine degradation (amino-acid degradation) in Streptomyces clavuligerus.
